One subsystem of 52773.3 (emmamglass/PATHGENN), a genome-scale metabolic model of Schaalia meyeri: 10 reactions and 9 genes.
The model file names no subsystems; reactions are grouped by the subsystem or pathway that their identifiers have in BiGG, VMH, KEGG or MetaCyc, so a group may be only a fragment of its pathway.
Gene identifiers with a prefix, such as amy:ADJ76_05935, appear to be sequence matches in KEGG and can belong to other species.

reaction | equation | compartment | EC | gene rule | PMID
Atp:L-Xylulose 1-Phosphotransferase | L-Lyxulose + ATP ⇌ L-Xylulose 1-phosphate + ADP + H+ | cytosol | 2.7.1.5 | amy:ADJ76_05935 | -
D-Mannonate:NAD+ 5-oxidoreductase | D-Mannonate + NAD ⇌ D-Fructuronate + NADH + H+ | cytosol | 1.1.1.57 | amy:ADJ76_07905 | -
ATP:D-ribulose 5-phosphotransferase | alpha-D-Ribulose + ATP ⇌ ADP + H+ + D-Ribulose5-phosphate | cytosol | 2.7.1.16 | lpl:lp_3556 | -
ATP:L-ribulose 5-phosphotransferase | L-Ribulose + ATP ⇌ L-ribulose-5-phosphate + ADP + H+ | cytosol | 2.7.1.16 | lpl:lp_3556 | -
2,3-cis-polyol(DPN) dehydrogenase (C3-5) | Xylitol + NAD ⇌ D-Lyxulose + NADH + H+ | cytosol | 1.1.1.9 | amy:ADJ76_03350 | -
D-xylose aldose-ketose-isomerase | alpha-D-Xylose ⇌ D-Lyxulose | cytosol | 5.3.1.5 | amy:ADJ76_07965 | -
Xylulokinase | ATP + D-Lyxulose ⇌ ADP + H+ + D-Xylulose5-phosphate | cytosol | 2.7.1.17 | amy:ADJ76_07960 | -
GALU | UTP + Glucose-1-phosphate ⇌ PPi + UDP-glucose | cytosol | 2.7.7.9 | amy:ADJ76_00260 | -
D-mannonate hydro-lyase | D-Mannonate → H2O + 2-keto-3-deoxygluconate | cytosol | 4.2.1.8 | amy:ADJ76_07910 | -
2-Dehydro-3-Deoxy-D-Pentonate Glycolaldehyde-Lyase (Pyruvate-Forming) | 2-Dehydro-3-deoxy-D-xylonate ⇌ Pyruvate + Glycolaldehyde | cytosol | 4.1.2.28 | lpav:PLANPX_0768 | -

Subsystem: Pentose and glucuronate interconversions